Organism: Spirodela polyrhiza
Source: MapMan bin assignment (MapMan store resource 545)

Genes assigned to this bin (1):
- spipo1g0054900

MapMan bin: RNA processing > organelle machinery > RNA modification > C-to-U RNA editing > PPR-type RNA editing factor activities > RNA editing factor (LPA66)
Identifier: 16.6.2.2.4.53
Parent bin: RNA processing > organelle machinery > RNA modification > C-to-U RNA editing > PPR-type RNA editing factor activities
